# Glycine, serine and threonine metabolism - Candidatus Moranella endobia PCIT
KEGG pathway men00260
Organism: Candidatus Moranella endobia PCIT (Prokaryotes > Bacteria > Enterobacteria > Moranella)
Projected from a reference pathway through KEGG orthologs, so not all of it need apply to this organism.
Only part of this genome's gene assignments is listed here.
Class: Metabolism > Amino acid metabolism

Reactions:
- 4-Phospho-L-aspartate => L-Aspartate 4-semialdehyde. L-Aspartate 4-semialdehyde + Orthophosphate + NADP+ <=> 4-Phospho-L-aspartate + NADPH + H+ (R02291, EC 1.2.1.11). Catalysed by aspartate-semialdehyde dehydrogenase: asd (MEPCIT_180).
- 3-Phosphonooxypyruvate <=> O-Phospho-L-serine. O-Phospho-L-serine + 2-Oxoglutarate <=> 3-Phosphonooxypyruvate + L-Glutamate (R04173, EC 2.6.1.52). Catalysed by phosphoserine aminotransferase: serC (MEPCIT_177).
- Dihydrolipoylprotein => Lipoylprotein. Dihydrolipoylprotein + NAD+ <=> Lipoylprotein + NADH + H+ (R03815, EC 1.8.1.4). Catalysed by dihydrolipoyl dehydrogenase: MEPCIT_196.
- L-Serine => L-Tryptophan. L-Serine + Indoleglycerol phosphate <=> L-Tryptophan + D-Glyceraldehyde 3-phosphate + H2O (R02722, EC 4.2.1.20). Catalysed by tryptophan synthase alpha chain: trpA (MEPCIT_114); tryptophan synthase beta chain: trpB (MEPCIT_113).
- 2-Phospho-D-glycerate <=> 3-Phospho-D-glycerate (R01518, EC 5.4.2.11). Catalysed by 2,3-bisphosphoglycerate-dependent phosphoglycerate mutase: gpmA (MEPCIT_097).
